# Protein homeostasis > autophagy > phagophore expansion > ATG8-binding cargo receptor activities > cargo receptor protein (PUX7/8/9/13)

Organism: Oryza sativa Kitaake
Source: MapMan bin assignment (PLAZA 5.0)

Genes assigned to this bin (3):
- OsKitaake04g303900
- OsKitaake08g238200
- OsKitaake09g170900

Identifier: 19.3.3.1.4
Parent bin: Protein homeostasis > autophagy > phagophore expansion > ATG8-binding cargo receptor activities
